A KEGG organism pathway
Organism: Myotis davidii (David's myotis) (Eukaryotes > Animals > Mammals > Chiroptera)
Derived from the reference map by orthology, which does not show that the pathway is active here.

Interactions and regulation (reference wiring, genes placed by orthology):
CLTA/CLTB/CLTC binds AP2A2 group (AP2A2, AP2A1, AP2B1, AP2M1, AP2S1).
RAB3A binds RIMS1.
STXBP1 binds STX1A group (STX1A, STX2, STX3, STX1B).
STX1A group binds SNAP25.
VAMP2 binds STX1A group.
Calcium cation binds SYT1.
STX1A group binds VAMP2.

Genes:
DNM1 (102757829): dynamin 1 [K01528; EC 3.6.5.5]
DNM3 (102768644): dynamin 3 [K01528; EC 3.6.5.5]
ATP6V1H (102758571): ATPase H+ transporting V1 subunit H [K02144]
ATP6V1A (102758035): ATPase H+ transporting V1 subunit A [K02145; EC 7.1.2.2]
ATP6V0D1 (102751351): ATPase H+ transporting V0 subunit d1 [K02146]
ATP6V0D2 (102764584): ATPase H+ transporting V0 subunit d2 [K02146]
ATP6V1B2 (102759282): ATPase H+ transporting V1 subunit B2 [K02147]
ATP6V1B1 (102767647): ATPase H+ transporting V1 subunit B1 [K02147]
ATP6V1C1 (102761192): ATPase H+ transporting V1 subunit C1 [K02148]
ATP6V1C2 (102762550): ATPase H+ transporting V1 subunit C2 [K02148]
ATP6V1D (102768521): ATPase H+ transporting V1 subunit D [K02149]
ATP6V1E2 (102754411): ATPase H+ transporting V1 subunit E2 [K02150]
ATP6V1E1 (102759586): ATPase H+ transporting V1 subunit E1 [K02150]
ATP6V1F (102756150): ATPase H+ transporting V1 subunit F [K02151]
ATP6V1G1 (102753170): ATPase H+ transporting V1 subunit G1 [K02152]
ATP6V1G3 (102757838): ATPase H+ transporting V1 subunit G3 [K02152]
ATP6V1G2 (102758131): ATPase H+ transporting V1 subunit G2 [K02152]
ATP6V0E1 (102752718): ATPase H+ transporting V0 subunit e1 [K02153]
ATP6V0A1 (102752608): ATPase H+ transporting V0 subunit a1 [K02154]
ATP6V0A4 (102757306): ATPase H+ transporting V0 subunit a4 [K02154]
TCIRG1 (102761519): T-cell immune regulator 1, ATPase H+ transporting V0 subunit a3 [K02154]
ATP6V0A2 (102762561): ATPase H+ transporting V0 subunit a2 [K02154]
ATP6V0C (102753130): ATPase H+ transporting V0 subunit c [K02155]
102774425: V-type H+-transporting ATPase 16kDa proteolipid subunit [K02155]
ATP6V0B (102774280): ATPase H+ transporting V0 subunit b [K03661]
CACNA1A (102771143): calcium voltage-gated channel subunit alpha1 A [K04344]
STX1A (102760391): syntaxin 1A [K04560]
CLTA (102759076): clathrin light chain A [K04644]
CLTB (102763399): clathrin light chain B [K04645]
CLTC (102753330): clathrin heavy chain [K04646]
CACNA1B (102756826): calcium voltage-gated channel subunit alpha1 B [K04849]
SLC6A1 (102768507): solute carrier family 6 member 1 [K05034]
SLC6A2 (102767742): solute carrier family 6 member 2 [K05035]
SLC6A3 (102770667): solute carrier family 6 member 3 [K05036]
SLC6A4 (102753890): solute carrier family 6 member 4 [K05037]
102768697: sodium-dependent serotonin transporter [K05037]
SLC6A5 (102759811): solute carrier family 6 member 5 [K05038]
SLC6A9 (102775336): solute carrier family 6 member 9 [K05038]
SLC6A7 (102764455): solute carrier family 6 member 7 [K05040]
SLC6A11 (102769379): solute carrier family 6 member 11 [K05044]
SLC6A12 (102753706): solute carrier family 6 member 12 [K05045]
SLC6A13 (102753247): solute carrier family 6 member 13 [K05046]
SLC1A1 (102764378): solute carrier family 1 member 1 [K05612]
SLC1A2 (102766485): solute carrier family 1 member 2 [K05613]
SLC1A3 (102769790): solute carrier family 1 member 3 [K05614]
SLC1A6 (102763083): solute carrier family 1 member 6 [K05617]
SLC1A7 (102765989): solute carrier family 1 member 7 [K05618]
NSF (102755866): vesicle-fusing ATPase [K06027; EC 3.6.4.6]
RAB3A (102762797): RAB3A, member RAS oncogene family [K07882]
SLC18A1 (102757123): solute carrier family 18 member A1 [K08155]
SLC18A2 (102764776): solute carrier family 18 member A2 [K08155]
STX2 (102753606): syntaxin 2 [K08486]
STX3 (102767864): syntaxin 3 [K08486]
STX1B (102773301): syntaxin 1B [K08486]
AP2A2 (102765387): adaptor related protein complex 2 alpha 2 subunit [K11824]
AP2A1 (102769409): adaptor related protein complex 2 alpha 1 subunit [K11824]
AP2B1 (102767830): adaptor related protein complex 2 beta 1 subunit [K11825]
AP2M1 (102765918): adaptor related protein complex 2 mu 1 subunit [K11826]
AP2S1 (102773749): adaptor related protein complex 2 sigma 1 subunit [K11827]
SLC17A8 (102757917): solute carrier family 17 member 8 [K12302]
SLC17A6 (102759051): solute carrier family 17 member 6 [K12302]
SLC17A7 (102772594): solute carrier family 17 member 7 [K12302]
VAMP2 (102753120): vesicle associated membrane protein 2 [K13504]
SLC18A3 (102773600): solute carrier family 18 member A3 [K14636]
SLC32A1 (102754201): solute carrier family 32 member 1 [K15015]
SYT1 (102764784): synaptotagmin 1 [K15290]
RIMS1 (102760672): regulating synaptic membrane exocytosis 1 [K15291]
STXBP1 (102757344): syntaxin binding protein 1 [K15292]
UNC13B (102766041): unc-13 homolog B [K15293]
UNC13A (102768558): unc-13 homolog A [K15293]
UNC13C (102769108): unc-13 homolog C [K15293]
CPLX2 (102764263): complexin 2 [K15294]
CPLX4 (102751804): complexin 4 [K15295]
CPLX3 (102761062): complexin 3 [K15295]
NAPA (102752406): NSF attachment protein alpha [K15296]
SNAP25 (102753103): synaptosome associated protein 25 [K18211]
DNM2 (102755663): dynamin 2 [K23484; EC 3.6.5.5]

The pathway described above: Synaptic vesicle cycle - Myotis davidii (David's myotis)
KEGG pathway myd04721
Class: Organismal Systems > Nervous system
